One subsystem of EMBL GEMs Thermodesulfatator atlanticus DSM 21156, a genome-scale metabolic model of Thermodesulfatator atlanticus DSM 21156: 4 reactions and 1 gene.
The model file names no subsystems; reactions are grouped by the subsystem or pathway that their identifiers have in BiGG, VMH, KEGG or MetaCyc, so a group may be only a fragment of its pathway.

- Flavin adenine dinucleotide reduced + O2 + 4-Hydroxyphenylacetate -> Flavin adenine dinucleotide oxidized + H2O + 3-4-Dihydroxyphenylacetate in the cytosol. 4 hydroxyphenylacetate 3 monooxygenase FADH2 (EC 1.14.14.9), no gene assigned.
- O2 + 3-4-Dihydroxyphenylacetate -> H+ + 2-Hydroxy-5-carboxymethylmuconate-Semialdehyde in the cytosol. 3 4 dihydroxyphenylacetate 2 3 dioxygenase (EC 1.13.11.15), no gene assigned.
- H2O + Nicotinamide adenine dinucleotide + 2-Hydroxy-5-carboxymethylmuconate-Semialdehyde -> 2 H+ + Nicotinamide adenine dinucleotide - reduced + 5-Carboxymethyl-2-hydroxymuconate in the cytosol. 4 carboxy 2 hydroxymuconate 6 semialdehyde dehydrogenase (EC 1.2.1.60), no gene assigned.
- H+ + 5-Carboxy-2-oxohept-3-enedioate -> CO2 + 2-Hydroxyhepta-2-4-dienedioate in the cytosol. 5 carboxy 2 oxohept 3 enedioate decarboxylation, encoded by WP_022854439.1.

Subsystem: 4 hydroxyphenylacetate catabolism